Oxidative Phosphorylation in Bariatricus massiliensis AT12
Subsystem of EMBL GEMs Bariatricus massiliensis AT12, a genome-scale metabolic model of Bariatricus massiliensis AT12. It holds 6 reactions and 5 genes.
The model file names no subsystems; reactions are grouped by the subsystem or pathway that their identifiers have in BiGG, VMH, KEGG or MetaCyc, so a group may be only a fragment of its pathway.

1. Calcium transport via ABC system, EC 3.6.3.8
   ATP [cytosol] + H2O [cytosol] + Calcium [extracellular space] -> ADP [cytosol] + Calcium [cytosol] + H+ [cytosol] + Phosphate [cytosol]
   Genes: WP_066737203.1

2. L-Lactate dehydrogenase (ubiquinone), EC 1.1.2.3
   L-Lactate + Ubiquinone-8 -> Pyruvate + Ubiquinol-8  (cytosol)
   Genes: WP_066731077.1

3. Thioredoxin reductase (NADPH), EC 1.8.1.9
   H+ + Nicotinamide adenine dinucleotide phosphate - reduced + Oxidized thioredoxin -> Nicotinamide adenine dinucleotide phosphate + Reduced thioredoxin  (cytosol)
   Genes: WP_066732461.1 or WP_066736332.1 or WP_066736441.1

4. L-Lactate dehydrogenase (menaquinone), EC 1.1.2.3
   L-Lactate + Menaquinone 8 -> Menaquinol 8 + Pyruvate  (cytosol)
   Genes: WP_066731077.1

5. Trithionate Reductase
   Menaquinol 8 [cytosol] + Trithionate [periplasm] -> 4 H+ [cytosol] + Menaquinone 8 [cytosol] + Sulfite [periplasm] + Thiosulfate [periplasm]

6. Thiosulfate Dehydrogenase ubiquinone 8  periplasm
   Ubiquinol-8 [cytosol] + 2 H+ [periplasm] + Thiosulfate [periplasm] -> 2 H+ [cytosol] + Ubiquinone-8 [cytosol] + Hydrogen sulfide [periplasm] + Sulfite [periplasm]

Genes: WP_066737203.1, WP_066731077.1, WP_066732461.1, WP_066736332.1, WP_066736441.1